# Protein modification > lipidation > Cys-linked S-acylation > group-B protein S-acyltransferase activities > protein S-acyltransferase (PAT11)

Organism: Physcomitrium patens
Source: MapMan bin assignment (MapMan store resource 542)

Genes assigned to this bin (2):
- pp3c13_19220v3.1
- pp3c16_1360v3.1

Identifier: 18.3.3.2.1
Parent bin: Protein modification > lipidation > Cys-linked S-acylation > group-B protein S-acyltransferase activities
